A KEGG organism pathway
Organism: Streptomyces pratensis (Prokaryotes > Bacteria > Actinomycetota > Streptomyces)
Genes are placed on KEGG's reference pathway by orthology. The organism may not use every step.

Reactions:
  2-Oxo-3-hydroxy-4-phosphobutanoate <=> O-Phospho-4-hydroxy-L-threonine. O-Phospho-4-hydroxy-L-threonine + 2-Oxoglutarate <=> 2-Oxo-3-hydroxy-4-phosphobutanoate + L-Glutamate (R05085, EC 2.6.1.52). Catalysed by phosphoserine aminotransferase: Sfla_2702.
  Pyridoxine phosphate => Pyridoxal phosphate. Pyridoxine phosphate + Oxygen <=> Hydrogen peroxide + Pyridoxal phosphate (R00278, EC 1.4.3.5). Catalysed by pyridoxamine 5'-phosphate oxidase: Sfla_2645, Sfla_2672.
  D-Ribose 5-phosphate + D-Glyceraldehyde 3-phosphate + L-Glutamine => Pyridoxal phosphate. D-Ribose 5-phosphate + D-Glyceraldehyde 3-phosphate + L-Glutamine <=> Pyridoxal phosphate + L-Glutamate + 3 H2O + Orthophosphate (R10089, EC 4.3.3.6). Catalysed by pyridoxal 5'-phosphate synthase pdxS subunit: Sfla_5341; pyridoxal 5'-phosphate synthase pdxT subunit: Sfla_5342.
  O-Phospho-4-hydroxy-L-threonine => 4-Hydroxy-L-threonine. O-Phospho-4-hydroxy-L-threonine + H2O <=> 4-Hydroxy-L-threonine + Orthophosphate (R05086, EC 4.2.3.1). Catalysed by threonine synthase: Sfla_1971, Sfla_2794, Sfla_2202.
  Pyridoxine <=> Pyridoxal. Pyridoxine + NADP+ <=> Pyridoxal + NADPH + H+ (R01708, EC 1.1.1.65). Catalysed by pyridoxine 4-dehydrogenase: Sfla_2927.
  Pyridoxine <=> Pyridoxal. Pyridoxine + Oxygen <=> Pyridoxal + Hydrogen peroxide (R01711, EC 1.4.3.5). Catalysed by pyridoxamine 5'-phosphate oxidase: Sfla_2645, Sfla_2672.
  Pyridoxamine phosphate => Pyridoxal phosphate. Pyridoxamine phosphate + H2O + Oxygen <=> Pyridoxal phosphate + Ammonia + Hydrogen peroxide (R00277, EC 1.4.3.5). Catalysed by pyridoxamine 5'-phosphate oxidase: Sfla_2645, Sfla_2672.
  Pyridoxamine <=> Pyridoxal. Pyridoxamine + H2O + Oxygen <=> Pyridoxal + Ammonia + Hydrogen peroxide (R01710, EC 1.4.3.5). Catalysed by pyridoxamine 5'-phosphate oxidase: Sfla_2645, Sfla_2672.

This pathway is Vitamin B6 metabolism - Streptomyces pratensis.
KEGG pathway sfa00750
Class: Metabolism > Metabolism of cofactors and vitamins

Modules complete in this genome:
  Pyridoxal phosphate biosynthesis, R5P + glyceraldehyde-3P + glutamine => pyridoxal-P (M00916)
